A KEGG organism pathway
Organism: Amycolatopsis cynarae (Prokaryotes > Bacteria > Actinomycetota > Amycolatopsis)
Projected from a reference pathway through KEGG orthologs, so not all of it need apply to this organism.
Only part of this genome's gene assignments is listed here.

Reactions
* Tetracenomycin A2 => Tetracenomycin C. Tetracenomycin A2 + 2 Oxygen + H2O + 2 NADPH + 2 H+ <=> Tetracenomycin C + 2 NADP+ + 2 H2O (R06704, EC 1.14.13.200). Catalysed by tetracenomycin A2 monooxygenase-dioxygenase: ORV05_16770.
* Tetracenomycin B2 => 8-Demethyltetracenomycin C. Tetracenomycin B2 + 2 Oxygen + H2O + 2 NADPH + 2 H+ <=> 8-Demethyltetracenomycin C + 2 NADP+ + 2 H2O (R10954, EC 1.14.13.200). Catalysed by tetracenomycin A2 monooxygenase-dioxygenase: ORV05_16770.

This pathway is Biosynthesis of type II polyketide products - Amycolatopsis cynarae.
KEGG pathway acyn01057
Class: Metabolism > Metabolism of terpenoids and polyketides
